MapMan bin: Cell cycle organisation > mitosis and meiosis > meiotic recombination > meiotic double strand break processing > MRE11-RAD50-NBS1 (MRN) complex > component NBS1
Species: Glycine max
Database: MapMan bin assignment (PLAZA 5.0)
Identifier: 13.3.5.3.1.3
Parent bin: Cell cycle organisation > mitosis and meiosis > meiotic recombination > meiotic double strand break processing > MRE11-RAD50-NBS1 (MRN) complex

Genes assigned to this bin (2):
- LOC100783205 (nijmegen breakage syndrome 1 protein)
- LOC100789459 (nijmegen breakage syndrome 1 protein)
